Glycerol degradation via glycerol kinase pathway in Hanamia caeni

Class: Polyol metabolism. Proteins placed by automatic annotation (unreviewed entries).

Sub-pathway: sn-glycerol 3-phosphate from glycerol
Step 1 of 1: glycerol kinase (EC 2.7.1.30). Genes: glpK (EFY79_13885, A0A3M9NAG1)
  glycerol + ATP = sn-glycerol 3-phosphate + ADP + H(+) [RHEA:21644]
